Organism: Elstera litoralis. Proteins placed by automatic annotation (unreviewed entries).

Sub-pathway: (R)-lactate from methylglyoxal
Step 1 of 2: lactoylglutathione lyase (EC 4.4.1.5). Genes: VZ95_14640 (A0A0F3IQN6)
  (R)-S-lactoylglutathione = methylglyoxal + glutathione [RHEA:19069]
Step 2 of 2: hydroxyacylglutathione hydrolase (EC 3.1.2.6). Genes: gloB (VZ95_08605, A0A0F3IWB3)
  an S-(2-hydroxyacyl)glutathione + H2O = a 2-hydroxy carboxylate + glutathione + H(+) [RHEA:21864]

Pathway: methylglyoxal degradation (secondary metabolite metabolism) in Elstera litoralis.
